AGORA2 Collinsella aerofaciens ERR2221153: Transport, extracellular
Organism: Collinsella aerofaciens ERR2221153
118 reactions and 93 genes.

- 4-Aminobenzoate [extracellular space] + H+ [extracellular space] → 4-Aminobenzoate [cytosol] + H+ [cytosol]. 4-aminobenzoic acid transport via proton symport, no gene assigned.
- Acetaldehyde [extracellular space] ⇌ Acetaldehyde [cytosol]. Acetaldehyde Reversible Transport, no gene assigned. MetaNetX MNXR95212.
- N-acetyl-D-glucosamine [extracellular space] + H+ [extracellular space] → N-acetyl-D-glucosamine [cytosol] + H+ [cytosol]. N-acetylglucosamine transport via proton symport irreversible, no gene assigned.
- N-acetyl-D-glucosamine [extracellular space] + Phosphoenolpyruvate [cytosol] → N-acetyl-D-glucosamine 6-phosphate(2-) [cytosol] + Pyruvate [cytosol]. N-Acetyl-D-glucosamine transport via PEP:Pyr PTS (EC 2.7.1.69), encoded by ERR2221153.contigs.RAST.CDS.1119 and unknown gene and ERR2221153.contigs.RAST.CDS.1118 and unknown gene. MetaNetX MNXR81468.
- N-acetylneuraminate [extracellular space] + ATP [cytosol] + H2O [cytosol] → N-acetylneuraminate [cytosol] + ADP [cytosol] + H+ [cytosol] + phosphate [cytosol]. N-acetylneuraminic acid uptake via ABC transporter, no gene assigned.
- Acetate [extracellular space] ⇌ Acetate [cytosol]. acetate transporter, no gene assigned.
- Adenine [extracellular space] + H+ [extracellular space] → Adenine [cytosol] + H+ [cytosol]. adenine transport in via proton symport, no gene assigned.
- L-alanyl-L-aspartate [extracellular space] + ATP [cytosol] + H2O [cytosol] → ADP [cytosol] + L-alanyl-L-aspartate [cytosol] + H+ [cytosol] + phosphate [cytosol]. L-alanyl-L-aspartate transport via ABC system, encoded by (ERR2221153.contigs.RAST.CDS.1725 or ERR2221153.contigs.RAST.CDS.1742) or ERR2221153.contigs.RAST.CDS.1726 or (ERR2221153.contigs.RAST.CDS.1729 or ERR2221153.contigs.RAST.CDS.1745). MetaNetX MNXR66728.
- L-alanyl-L-glutamine [extracellular space] + ATP [cytosol] + H2O [cytosol] → ADP [cytosol] + L-alanyl-L-glutamine [cytosol] + H+ [cytosol] + phosphate [cytosol]. L-alanyl-L-glutamine transport via ABC system, encoded by (ERR2221153.contigs.RAST.CDS.1742 or ERR2221153.contigs.RAST.CDS.1725) or ERR2221153.contigs.RAST.CDS.1726 or (ERR2221153.contigs.RAST.CDS.1729 or ERR2221153.contigs.RAST.CDS.1745). MetaNetX MNXR66733.
- L-alanyl-L-glutamate [extracellular space] + ATP [cytosol] + H2O [cytosol] → ADP [cytosol] + L-alanyl-L-glutamate [cytosol] + H+ [cytosol] + phosphate [cytosol]. L-alanyl-L-glutamate transport via ABC system, encoded by (ERR2221153.contigs.RAST.CDS.1725 or ERR2221153.contigs.RAST.CDS.1742) or ERR2221153.contigs.RAST.CDS.1726 or (ERR2221153.contigs.RAST.CDS.1729 or ERR2221153.contigs.RAST.CDS.1745). MetaNetX MNXR27782.
- L-alanylglycine [extracellular space] + ATP [cytosol] + H2O [cytosol] → ADP [cytosol] + L-alanylglycine [cytosol] + H+ [cytosol] + phosphate [cytosol]. L-alanylglycine transport via ABC system, encoded by (ERR2221153.contigs.RAST.CDS.1742 or ERR2221153.contigs.RAST.CDS.1725) or ERR2221153.contigs.RAST.CDS.1726 or (ERR2221153.contigs.RAST.CDS.1729 or ERR2221153.contigs.RAST.CDS.1745). MetaNetX MNXR66734.
- L-alanyl-L-histidine [extracellular space] + ATP [cytosol] + H2O [cytosol] → ADP [cytosol] + L-alanyl-L-histidine [cytosol] + H+ [cytosol] + phosphate [cytosol]. L-alanyl-L-histidine transport via ABC system, encoded by (ERR2221153.contigs.RAST.CDS.1725 or ERR2221153.contigs.RAST.CDS.1742) or ERR2221153.contigs.RAST.CDS.1726 or (ERR2221153.contigs.RAST.CDS.1729 or ERR2221153.contigs.RAST.CDS.1745). MetaNetX MNXR66735.
- L-alanyl-L-leucine [extracellular space] + ATP [cytosol] + H2O [cytosol] → ADP [cytosol] + L-alanyl-L-leucine [cytosol] + H+ [cytosol] + phosphate [cytosol]. L-alanyl-L-leucine transport via ABC system, encoded by (ERR2221153.contigs.RAST.CDS.1742 or ERR2221153.contigs.RAST.CDS.1725) or ERR2221153.contigs.RAST.CDS.1726 or (ERR2221153.contigs.RAST.CDS.1729 or ERR2221153.contigs.RAST.CDS.1745). MetaNetX MNXR66736.
- L-alanyl-L-threonine [extracellular space] + ATP [cytosol] + H2O [cytosol] → ADP [cytosol] + L-alanyl-L-threonine [cytosol] + H+ [cytosol] + phosphate [cytosol]. L-alanyl-L-threonine transport via ABC system, encoded by (ERR2221153.contigs.RAST.CDS.1742 or ERR2221153.contigs.RAST.CDS.1725) or ERR2221153.contigs.RAST.CDS.1726 or (ERR2221153.contigs.RAST.CDS.1745 or ERR2221153.contigs.RAST.CDS.1729). MetaNetX MNXR79909.
- L-alanine [extracellular space] + H+ [extracellular space] ⇌ L-alanine [cytosol] + H+ [cytosol]. L-Alanine Reversible Transport via Proton Symport, no gene assigned. MetaNetX MNXR95704.
- Arbutin [extracellular space] + Phosphoenolpyruvate [cytosol] → Arbutin 6-phosphate [cytosol] + Pyruvate [cytosol]. arbutin transport via PEP:Pyr PTS, encoded by ERR2221153.contigs.RAST.CDS.1119 and ERR2221153.contigs.RAST.CDS.343 and ERR2221153.contigs.RAST.CDS.343 and ERR2221153.contigs.RAST.CDS.343 and ERR2221153.contigs.RAST.CDS.1118. MetaNetX MNXR27756.
- L-arabinose [extracellular space] + ATP [cytosol] + H2O [cytosol] → ADP [cytosol] + L-arabinose [cytosol] + H+ [cytosol] + phosphate [cytosol]. L-arabinose transport via ABC system (EC 3.6.3.17), encoded by (ERR2221153.contigs.RAST.CDS.99 and ERR2221153.contigs.RAST.CDS.98 and ERR2221153.contigs.RAST.CDS.97) or ERR2221153.contigs.RAST.CDS.100. MetaNetX MNXR774.
- L-asparagine [extracellular space] + H+ [extracellular space] ⇌ L-asparagine [cytosol] + H+ [cytosol]. L-asparagine reversible transport via proton symport, no gene assigned. MetaNetX MNXR849.
- L-aspartate [extracellular space] + H+ [extracellular space] ⇌ L-aspartate [cytosol] + H+ [cytosol]. L-aspartate reversible transport via proton symport, no gene assigned. MetaNetX MNXR873.
- ATP [cytosol] + Biotin [extracellular space] + H2O [cytosol] → ADP [cytosol] + Biotin [cytosol] + H+ [cytosol] + phosphate [cytosol]. Biotin transport via ABC system, no gene assigned. MetaNetX MNXR27598.
- calcium(2+) [extracellular space] + H+ [cytosol] → calcium(2+) [cytosol] + H+ [extracellular space]. Calcium transport via proton antiport, irreversible, no gene assigned. MetaNetX MNXR1036.
- ATP [cytosol] + Cadmium [cytosol] + H2O [cytosol] → ADP [cytosol] + Cadmium [extracellular space] + H+ [cytosol] + phosphate [cytosol]. cadmium transport out via ABC system (EC 3.6.3.3, 3.6.3.46), encoded by ERR2221153.contigs.RAST.CDS.1514 or ERR2221153.contigs.RAST.CDS.353 or ERR2221153.contigs.RAST.CDS.1403. MetaNetX MNXR19981.
- cellobiose [extracellular space] + Phosphoenolpyruvate [cytosol] → 6-Phospho-beta-D-glucosyl-(1,4)-D-glucose [cytosol] + Pyruvate [cytosol]. cellobiose transport via PEPPyr PTS, encoded by (ERR2221153.contigs.RAST.CDS.1918 and ERR2221153.contigs.RAST.CDS.1920) or ERR2221153.contigs.RAST.CDS.1919. MetaNetX MNXR66727.
- ATP [cytosol] + L-cysteinylglycine [extracellular space] + H2O [cytosol] → ADP [cytosol] + L-cysteinylglycine [cytosol] + H+ [cytosol] + phosphate [cytosol]. L-cysteinylglycine transport via ABC system, encoded by (ERR2221153.contigs.RAST.CDS.1742 or ERR2221153.contigs.RAST.CDS.1725) or ERR2221153.contigs.RAST.CDS.1726 or (ERR2221153.contigs.RAST.CDS.1745 or ERR2221153.contigs.RAST.CDS.1729). MetaNetX MNXR1130.
- CO2 [extracellular space] ⇌ CO2 [cytosol]. CO2 Transporter via Diffusion, no gene assigned. MetaNetX MNXR96810.
- Co2+ [cytosol] ⇌ Co2+ [extracellular space]. cobalt transport in/out via permease (no H+), encoded by ERR2221153.contigs.RAST.CDS.1028. MetaNetX MNXR82021.
- L-cysteine [extracellular space] + H+ [extracellular space] ⇌ L-cysteine [cytosol] + H+ [cytosol]. L-cysteine reversible transport via proton symport, no gene assigned.
- meso-2,6-Diaminoheptanedioate [extracellular space] + ATP [cytosol] + H2O [cytosol] → meso-2,6-Diaminoheptanedioate [cytosol] + ADP [cytosol] + H+ [cytosol] + phosphate [cytosol]. M-diaminopimelic acid ABC transport, no gene assigned. MetaNetX MNXR1433.
- 2-Dehydro-3-deoxy-D-gluconate [extracellular space] + H+ [extracellular space] ⇌ 2-Dehydro-3-deoxy-D-gluconate [cytosol] + H+ [cytosol]. 2-dehydro-3-deoxy-D-gluconate transport via proton symport, reversible, encoded by ERR2221153.contigs.RAST.CDS.1829 or ERR2221153.contigs.RAST.CDS.460. MetaNetX MNXR1483.
- H+ [extracellular space] + D-lactate [extracellular space] ⇌ H+ [cytosol] + D-lactate [cytosol]. D-Lactate Transport via Proton Symport, no gene assigned. MetaNetX MNXR97838.
- Ethanol [extracellular space] + H+ [extracellular space] ⇌ Ethanol [cytosol] + H+ [cytosol]. ethanol reversible transport via proton symport, no gene assigned.
- ATP [cytosol] + Fe2+ [extracellular space] + H2O [cytosol] → ADP [cytosol] + Fe2+ [cytosol] + H+ [cytosol] + phosphate [cytosol]. iron (II) transport via ABC system, encoded by ERR2221153.contigs.RAST.CDS.923 or ERR2221153.contigs.RAST.CDS.1151. MetaNetX MNXR2211.
- ATP [cytosol] + Fe3+ [extracellular space] + H2O [cytosol] → ADP [cytosol] + Fe3+ [cytosol] + H+ [cytosol] + phosphate [cytosol]. iron (III) transport via ABC system (EC 3.6.3.30), no gene assigned. MetaNetX MNXR2227.
- Folate [extracellular space] + H+ [extracellular space] ⇌ Folate [cytosol] + H+ [cytosol]. Folate Transport via Proton Symport, no gene assigned. MetaNetX MNXR99612.
- Formate [extracellular space] + H+ [extracellular space] ⇌ Formate [cytosol] + H+ [cytosol]. formate transport in via proton symport, encoded by ERR2221153.contigs.RAST.CDS.672. MetaNetX MNXR2278.
- D-Fructose [extracellular space] + Phosphoenolpyruvate [cytosol] → D-Fructose 1-phosphate [cytosol] + Pyruvate [cytosol]. D-fructose transport via PEP:Pyr PTS, encoded by ERR2221153.contigs.RAST.CDS.1118 and ERR2221153.contigs.RAST.CDS.1117 and ERR2221153.contigs.RAST.CDS.1117 and ERR2221153.contigs.RAST.CDS.1117 and ERR2221153.contigs.RAST.CDS.1119. MetaNetX MNXR82881.
- galactitol [extracellular space] + Phosphoenolpyruvate [cytosol] → Galactitol 1-phosphate [cytosol] + Pyruvate [cytosol]. Galactitol transport via PEP:Pyr PTS, encoded by unknown gene and ERR2221153.contigs.RAST.CDS.1119 and unknown genes and ERR2221153.contigs.RAST.CDS.1118. MetaNetX MNXR2532.
- ATP [cytosol] + D-Galactose [extracellular space] + H2O [cytosol] → ADP [cytosol] + D-Galactose [cytosol] + H+ [cytosol] + phosphate [cytosol]. D-galactose transport via ABC system (EC 3.6.3.17), no gene assigned. MetaNetX MNXR50923.
- D-Glucosamine [extracellular space] + Phosphoenolpyruvate [cytosol] → D-Glucosamine 6-phosphate [cytosol] + Pyruvate [cytosol]. D-glucosamine transport via PEP:Pyr PTS, encoded by ERR2221153.contigs.RAST.CDS.1119 and ERR2221153.contigs.RAST.CDS.1118. MetaNetX MNXR2545.
- D-Glucosamine [extracellular space] + H+ [extracellular space] ⇌ D-Glucosamine [cytosol] + H+ [cytosol]. glucosamine transport (proton symport), no gene assigned.
- ATP [cytosol] + D-glucose [extracellular space] + H2O [cytosol] → ADP [cytosol] + D-glucose [cytosol] + H+ [cytosol] + phosphate [cytosol]. D-glucose transport via ABC system (EC 3.6.3.17), encoded by (ERR2221153.contigs.RAST.CDS.99 and ERR2221153.contigs.RAST.CDS.97 and ERR2221153.contigs.RAST.CDS.98) or ERR2221153.contigs.RAST.CDS.100. MetaNetX MNXR93922.
- D-glucose [extracellular space] + Phosphoenolpyruvate [cytosol] → D-Glucose 6-phosphate [cytosol] + Pyruvate [cytosol]. D-glucose transport via PEP:Pyr PTS, encoded by (unknown gene and ERR2221153.contigs.RAST.CDS.1118 and unknown gene and ERR2221153.contigs.RAST.CDS.1119 and unknown gene) or ((ERR2221153.contigs.RAST.CDS.302 or ERR2221153.contigs.RAST.CDS.300 or ERR2221153.contigs.RAST.CDS.94 or ERR2221153.contigs.RAST.CDS.1409) and (ERR2221153.contigs.RAST.CDS.1409 or ERR2221153.contigs.RAST.CDS.94 or ERR2221153.contigs.RAST.CDS.302 or ERR2221153.contigs.RAST.CDS.300)). MetaNetX MNXR93928.
- ATP [cytosol] + L-glutamine [extracellular space] + H2O [cytosol] → ADP [cytosol] + L-glutamine [cytosol] + H+ [cytosol] + phosphate [cytosol]. L-glutamine transport via ABC system (EC 3.6.3.21), encoded by unknown gene and (ERR2221153.contigs.RAST.CDS.1767 or ERR2221153.contigs.RAST.CDS.510) and unknown gene. MetaNetX MNXR2704.
- L-glutamate [extracellular space] + H+ [extracellular space] ⇌ L-glutamate [cytosol] + H+ [cytosol]. L-glutamate transport via proton symport, reversible, no gene assigned. MetaNetX MNXR31615.
- ATP [cytosol] + Glycyl-L-asparagine [extracellular space] + H2O [cytosol] → ADP [cytosol] + Glycyl-L-asparagine [cytosol] + H+ [cytosol] + phosphate [cytosol]. Glycyl-L-asparagine transport via ABC system, encoded by (ERR2221153.contigs.RAST.CDS.1742 or ERR2221153.contigs.RAST.CDS.1725) or ERR2221153.contigs.RAST.CDS.1726 or (ERR2221153.contigs.RAST.CDS.1745 or ERR2221153.contigs.RAST.CDS.1729). MetaNetX MNXR66738.
- ATP [cytosol] + Glycyl-L-aspartate [extracellular space] + H2O [cytosol] → ADP [cytosol] + Glycyl-L-aspartate [cytosol] + H+ [cytosol] + phosphate [cytosol]. Glycyl-L-aspartate transport via ABC system, encoded by (ERR2221153.contigs.RAST.CDS.1742 or ERR2221153.contigs.RAST.CDS.1725) or ERR2221153.contigs.RAST.CDS.1726 or (ERR2221153.contigs.RAST.CDS.1745 or ERR2221153.contigs.RAST.CDS.1729). MetaNetX MNXR66732.
- ATP [cytosol] + Gly-Cys [extracellular space] + H2O [cytosol] → ADP [cytosol] + Gly-Cys [cytosol] + H+ [cytosol] + phosphate [cytosol]. Gly-Cys ABC transporter, encoded by (ERR2221153.contigs.RAST.CDS.1742 or ERR2221153.contigs.RAST.CDS.1725) or ERR2221153.contigs.RAST.CDS.1726 or (ERR2221153.contigs.RAST.CDS.1745 or ERR2221153.contigs.RAST.CDS.1729). MetaNetX MNXR29608.
- Glycerol [cytosol] ⇌ Glycerol [extracellular space]. Glycerol Transport via Channel, encoded by ERR2221153.contigs.RAST.CDS.1166. MetaNetX MNXR100343.
- ATP [cytosol] + Glycyl-L-glutamine [extracellular space] + H2O [cytosol] → ADP [cytosol] + Glycyl-L-glutamine [cytosol] + H+ [cytosol] + phosphate [cytosol]. Glycyl-L-glutamine transport via ABC system, encoded by (ERR2221153.contigs.RAST.CDS.1742 or ERR2221153.contigs.RAST.CDS.1725) or ERR2221153.contigs.RAST.CDS.1726 or (ERR2221153.contigs.RAST.CDS.1745 or ERR2221153.contigs.RAST.CDS.1729). MetaNetX MNXR66739.
- ATP [cytosol] + Glycyl-L-glutamate [extracellular space] + H2O [cytosol] → ADP [cytosol] + Glycyl-L-glutamate [cytosol] + H+ [cytosol] + phosphate [cytosol]. Glycyl-L-glutamate transport via ABC system, encoded by (ERR2221153.contigs.RAST.CDS.1725 or ERR2221153.contigs.RAST.CDS.1742) or ERR2221153.contigs.RAST.CDS.1726 or (ERR2221153.contigs.RAST.CDS.1745 or ERR2221153.contigs.RAST.CDS.1729). MetaNetX MNXR66729.
- Glycylleucine [extracellular space] + H+ [extracellular space] → Glycylleucine [cytosol] + H+ [cytosol]. Transport of Glycylleucine by the Apical Pept1 Amino Acid Transporters, encoded by (ERR2221153.contigs.RAST.CDS.1742 or ERR2221153.contigs.RAST.CDS.1725) or ERR2221153.contigs.RAST.CDS.1726 or (ERR2221153.contigs.RAST.CDS.1745 or ERR2221153.contigs.RAST.CDS.1729). MetaNetX MNXR100350.
- ATP [cytosol] + Glycyl-L-methionine [extracellular space] + H2O [cytosol] → ADP [cytosol] + Glycyl-L-methionine [cytosol] + H+ [cytosol] + phosphate [cytosol]. Glycyl-L-methionine transport via ABC system, encoded by (ERR2221153.contigs.RAST.CDS.1742 or ERR2221153.contigs.RAST.CDS.1725) or ERR2221153.contigs.RAST.CDS.1726 or (ERR2221153.contigs.RAST.CDS.1729 or ERR2221153.contigs.RAST.CDS.1745). MetaNetX MNXR66730.
- ATP [cytosol] + Glycylphenylalanine [extracellular space] + H2O [cytosol] → ADP [cytosol] + Glycylphenylalanine [cytosol] + H+ [cytosol] + phosphate [cytosol]. Glycyl-L-phenylalanine transport via ABC system, encoded by (ERR2221153.contigs.RAST.CDS.1725 or ERR2221153.contigs.RAST.CDS.1742) or ERR2221153.contigs.RAST.CDS.1726 or (ERR2221153.contigs.RAST.CDS.1745 or ERR2221153.contigs.RAST.CDS.1729). MetaNetX MNXR29610.
- ATP [cytosol] + Glycylproline [extracellular space] + H2O [cytosol] → ADP [cytosol] + Glycylproline [cytosol] + H+ [cytosol] + phosphate [cytosol]. Glycyl-L-proline transport via ABC system, encoded by (ERR2221153.contigs.RAST.CDS.1742 or ERR2221153.contigs.RAST.CDS.1725) or ERR2221153.contigs.RAST.CDS.1726 or (ERR2221153.contigs.RAST.CDS.1729 or ERR2221153.contigs.RAST.CDS.1745). MetaNetX MNXR27780.
- ATP [cytosol] + Glycyl-L-tyrosine [extracellular space] + H2O [cytosol] → ADP [cytosol] + Glycyl-L-tyrosine [cytosol] + H+ [cytosol] + phosphate [cytosol]. Glycyl-L-tyrosine transport via ABC system, encoded by (ERR2221153.contigs.RAST.CDS.1725 or ERR2221153.contigs.RAST.CDS.1742) or ERR2221153.contigs.RAST.CDS.1726 or (ERR2221153.contigs.RAST.CDS.1745 or ERR2221153.contigs.RAST.CDS.1729). MetaNetX MNXR29611.
- Glycine [extracellular space] + H+ [extracellular space] ⇌ Glycine [cytosol] + H+ [cytosol]. Glycine Reversible Transport via Proton Symport, no gene assigned. MetaNetX MNXR100368.
- Guanine [extracellular space] + H+ [extracellular space] → Guanine [cytosol] + H+ [cytosol]. guanine transport in via proton symport, no gene assigned.
- H2O [extracellular space] ⇌ H2O [cytosol]. H2O Transport via Diffusion, no gene assigned. MetaNetX MNXR98641.
- Hydrogen [cytosol] ⇌ Hydrogen [extracellular space]. hydrogen transport, no gene assigned. MetaNetX MNXR69200.
- ATP [cytosol] + H2O [cytosol] + Protoheme [extracellular space] → ADP [cytosol] + H+ [cytosol] + Protoheme [cytosol] + phosphate [cytosol]. Heme transport via ABC system (EC 3.6.3.41), no gene assigned. MetaNetX MNXR76153.
- ATP [cytosol] + H2O [cytosol] + Hg2+ [cytosol] → ADP [cytosol] + H+ [cytosol] + Hg2+ [extracellular space] + phosphate [cytosol]. Mercury (Hg+2) ABC transporter, encoded by ERR2221153.contigs.RAST.CDS.353 or ERR2221153.contigs.RAST.CDS.1514 or ERR2221153.contigs.RAST.CDS.1403. MetaNetX MNXR2956.
- ATP [cytosol] + H2O [cytosol] + potassium [extracellular space] → ADP [cytosol] + H+ [extracellular space] + potassium [cytosol] + phosphate [cytosol]. H+/K+ Gastric/Non-Gastric P-ATPase And ABC ATPase (EC 3.6.3.10, 3.6.3.12), encoded by ERR2221153.contigs.RAST.CDS.82 or (ERR2221153.contigs.RAST.CDS.3 or ERR2221153.contigs.RAST.CDS.83 or ERR2221153.contigs.RAST.CDS.6) or (ERR2221153.contigs.RAST.CDS.378 or ERR2221153.contigs.RAST.CDS.81 or ERR2221153.contigs.RAST.CDS.151). MetaNetX MNXR100657.
- potassium [extracellular space] ⇌ potassium [cytosol]. potassium transport via uniport reversible (facilitated diffusion), no gene assigned. MetaNetX MNXR3189.
- H+ [extracellular space] + potassium [extracellular space] + Zinc [cytosol] ⇌ H+ [cytosol] + potassium [cytosol] + Zinc [extracellular space]. Zinc transport out via antiport, no gene assigned. MetaNetX MNXR27629.
- Hypoxanthine [extracellular space] ⇌ Hypoxanthine [cytosol]. Hypoxanthine Transport, encoded by ERR2221153.contigs.RAST.CDS.412. MetaNetX MNXR100749.
- ATP [cytosol] + H2O [cytosol] + L-isoleucine [extracellular space] → ADP [cytosol] + H+ [cytosol] + L-isoleucine [cytosol] + phosphate [cytosol]. L-isoleucine transport via ABC system, encoded by ERR2221153.contigs.RAST.CDS.476 or (ERR2221153.contigs.RAST.CDS.471 or ERR2221153.contigs.RAST.CDS.472) or ERR2221153.contigs.RAST.CDS.474 or ERR2221153.contigs.RAST.CDS.475 or ERR2221153.contigs.RAST.CDS.473. MetaNetX MNXR3094.
- H+ [extracellular space] + L-isoleucine [extracellular space] ⇌ H+ [cytosol] + L-isoleucine [cytosol]. L-isoleucine reversible transport via proton symport, encoded by ERR2221153.contigs.RAST.CDS.654. MetaNetX MNXR3095.
- ATP [cytosol] + H2O [cytosol] + Chicory inulin [extracellular space] → ADP [cytosol] + H+ [cytosol] + Chicory inulin [cytosol] + phosphate [cytosol]. Inulin import through ABC transport system, no gene assigned.
- Lactose [extracellular space] + Phosphoenolpyruvate [cytosol] → Lactose 6-phosphate [cytosol] + Pyruvate [cytosol]. Lactose transport via PEP:Pyr PTS (EC 2.8.3.1), encoded by (ERR2221153.contigs.RAST.CDS.1855 or ERR2221153.contigs.RAST.CDS.1858) or ERR2221153.contigs.RAST.CDS.1853 or (ERR2221153.contigs.RAST.CDS.1855 or ERR2221153.contigs.RAST.CDS.1858). MetaNetX MNXR3198.
- ATP [cytosol] + H2O [cytosol] + L-leucine [extracellular space] → ADP [cytosol] + H+ [cytosol] + L-leucine [cytosol] + phosphate [cytosol]. L-leucine transport via ABC system, encoded by ERR2221153.contigs.RAST.CDS.476 or (ERR2221153.contigs.RAST.CDS.472 or ERR2221153.contigs.RAST.CDS.471) or ERR2221153.contigs.RAST.CDS.474 or ERR2221153.contigs.RAST.CDS.475 or ERR2221153.contigs.RAST.CDS.473. MetaNetX MNXR3222.
- H+ [extracellular space] + L-leucine [extracellular space] ⇌ H+ [cytosol] + L-leucine [cytosol]. L-leucine reversible transport via proton symport, encoded by ERR2221153.contigs.RAST.CDS.654. MetaNetX MNXR3223.
- H+ [extracellular space] + L-lysine [extracellular space] ⇌ H+ [cytosol] + L-lysine [cytosol]. L-lysine reversible transport via proton symport, no gene assigned. MetaNetX MNXR3355.
- H+ [extracellular space] + L-lactate [extracellular space] ⇌ H+ [cytosol] + L-lactate [cytosol]. L-Lactate Reversible Transport via Proton Symport, encoded by ERR2221153.contigs.RAST.CDS.1550. MetaNetX MNXR101277.
- ATP [cytosol] + H2O [cytosol] + maltotriose [extracellular space] → ADP [cytosol] + H+ [cytosol] + maltotriose [cytosol] + phosphate [cytosol]. Maltotriose transport via ABC system (EC 3.6.3), no gene assigned. MetaNetX MNXR55689.
- ATP [cytosol] + H2O [cytosol] + Maltose [extracellular space] → ADP [cytosol] + H+ [cytosol] + Maltose [cytosol] + phosphate [cytosol]. maltose transport via ABC system (EC 3.6.3.19), encoded by (ERR2221153.contigs.RAST.CDS.99 and ERR2221153.contigs.RAST.CDS.97 and ERR2221153.contigs.RAST.CDS.98) or ERR2221153.contigs.RAST.CDS.100. MetaNetX MNXR3403.
- Maltose [extracellular space] + Phosphoenolpyruvate [cytosol] → Maltose 6-phosphate [cytosol] + Pyruvate [cytosol]. maltose transport via PEP:Pyr PTS, encoded by ERR2221153.contigs.RAST.CDS.1118 and (ERR2221153.contigs.RAST.CDS.300 or ERR2221153.contigs.RAST.CDS.302 or ERR2221153.contigs.RAST.CDS.94 or ERR2221153.contigs.RAST.CDS.1409) and (ERR2221153.contigs.RAST.CDS.1409 or ERR2221153.contigs.RAST.CDS.94 or ERR2221153.contigs.RAST.CDS.302 or ERR2221153.contigs.RAST.CDS.300) and ERR2221153.contigs.RAST.CDS.1119. MetaNetX MNXR3404.
- ATP [cytosol] + H2O [cytosol] + D-Mannose [extracellular space] → ADP [cytosol] + H+ [cytosol] + D-Mannose [cytosol] + phosphate [cytosol]. mannose transport via ABC transporter, no gene assigned.
- D-Mannose [extracellular space] + Phosphoenolpyruvate [cytosol] → D-Mannose 6-phosphate [cytosol] + Pyruvate [cytosol]. D-mannose transport via PEP:Pyr PTS, encoded by (ERR2221153.contigs.RAST.CDS.1237 or ERR2221153.contigs.RAST.CDS.1255 or ERR2221153.contigs.RAST.CDS.1308 or ERR2221153.contigs.RAST.CDS.1965) or (ERR2221153.contigs.RAST.CDS.1118 and (ERR2221153.contigs.RAST.CDS.1967 or ERR2221153.contigs.RAST.CDS.1310 or ERR2221153.contigs.RAST.CDS.1241 or ERR2221153.contigs.RAST.CDS.1890) and (ERR2221153.contigs.RAST.CDS.1890 or ERR2221153.contigs.RAST.CDS.1242 or ERR2221153.contigs.RAST.CDS.1310 or ERR2221153.contigs.RAST.CDS.1968) and ERR2221153.contigs.RAST.CDS.1119 and (ERR2221153.contigs.RAST.CDS.1966 or ERR2221153.contigs.RAST.CDS.1309 or ERR2221153.contigs.RAST.CDS.1256 or ERR2221153.contigs.RAST.CDS.1238)). MetaNetX MNXR3429.
- ATP [cytosol] + H2O [cytosol] + L-methionyl-L-alanine [extracellular space] → ADP [cytosol] + H+ [cytosol] + L-methionyl-L-alanine [cytosol] + phosphate [cytosol]. L-methionyl-L-alanine transport via ABC system, encoded by (ERR2221153.contigs.RAST.CDS.1725 or ERR2221153.contigs.RAST.CDS.1742) or ERR2221153.contigs.RAST.CDS.1726 or (ERR2221153.contigs.RAST.CDS.1729 or ERR2221153.contigs.RAST.CDS.1745). MetaNetX MNXR79907.
- H+ [extracellular space] + L-methionine [extracellular space] ⇌ H+ [cytosol] + L-methionine [cytosol]. L-methionine reversible transport via proton symport, no gene assigned.
- Menaquinone 7 [extracellular space] → Menaquinone 7 [cytosol]. Menaquinone secretion (menaquinone 7), no gene assigned. MetaNetX MNXR80882.
- D-Mannitol [extracellular space] + Phosphoenolpyruvate [cytosol] → D-Mannitol 1-phosphate [cytosol] + Pyruvate [cytosol]. mannitol transport via PEP:Pyr PTS, encoded by ERR2221153.contigs.RAST.CDS.1118 and unknown gene and ERR2221153.contigs.RAST.CDS.1119 and unknown genes. MetaNetX MNXR38088.
- H+ [extracellular space] + Mn2+ [extracellular space] → H+ [cytosol] + Mn2+ [cytosol]. manganese transport in via proton symport, encoded by ERR2221153.contigs.RAST.CDS.990 or ERR2221153.contigs.RAST.CDS.1395. MetaNetX MNXR69476.
- H+ [cytosol] + Nicotinate [cytosol] ⇌ H+ [extracellular space] + Nicotinate [extracellular space]. Nicotinic acid transport by proton symport reversible, no gene assigned.
- H+ [extracellular space] + Sodium [cytosol] ⇌ H+ [cytosol] + Sodium [extracellular space]. Sodium Proton Antiporter (H:Na Is 1:1), encoded by ERR2221153.contigs.RAST.CDS.1915. MetaNetX MNXR101803.
- Ammonium [extracellular space] ⇌ Ammonium [cytosol]. Transport of Ammonium ion (EC 3.2.1.18), no gene assigned. MetaNetX MNXR82602.
- O2 [extracellular space] → O2 [cytosol]. O2 transport in via diffusion, no gene assigned.
- H+ [extracellular space] + octadecanoate (n-C18:0) [extracellular space] → H+ [cytosol] + octadecanoate (n-C18:0) [cytosol]. Octadecanoate transport via proton symport, no gene assigned. MetaNetX MNXR3943.
- ATP [cytosol] + H2O [cytosol] + Lead [cytosol] → ADP [cytosol] + H+ [cytosol] + Lead [extracellular space] + phosphate [cytosol]. Lead (Pb+2) ABC transporter, encoded by ERR2221153.contigs.RAST.CDS.1403 or ERR2221153.contigs.RAST.CDS.1514 or ERR2221153.contigs.RAST.CDS.353. MetaNetX MNXR94339.
- ATP [cytosol] + H2O [cytosol] + phosphate [extracellular space] → ADP [cytosol] + H+ [cytosol] + 2 phosphate [cytosol]. phosphate transport via ABC system (EC 3.6.3.27), encoded by (ERR2221153.contigs.RAST.CDS.603 or ERR2221153.contigs.RAST.CDS.1507) and (ERR2221153.contigs.RAST.CDS.1185 or ERR2221153.contigs.RAST.CDS.1510 or ERR2221153.contigs.RAST.CDS.606) and (ERR2221153.contigs.RAST.CDS.1509 or ERR2221153.contigs.RAST.CDS.605) and (ERR2221153.contigs.RAST.CDS.604 or ERR2221153.contigs.RAST.CDS.1508). MetaNetX MNXR4293.
- H+ [extracellular space] + phosphate [extracellular space] ⇌ H+ [cytosol] + phosphate [cytosol]. Transport of Orthophosphate (EC 3.2.1.18), encoded by ERR2221153.contigs.RAST.CDS.614. MetaNetX MNXR4295.
- ATP [cytosol] + H2O [cytosol] + (R)-Pantothenate [extracellular space] → ADP [cytosol] + H+ [cytosol] + phosphate [cytosol] + (R)-Pantothenate [cytosol]. Pantothenate transport via ECF transporter, no gene assigned.
- Diphosphate [cytosol] → Diphosphate [extracellular space]. Diphosphate exporter, encoded by ERR2221153.contigs.RAST.CDS.614.
- H+ [extracellular space] + L-proline [extracellular space] ⇌ H+ [cytosol] + L-proline [cytosol]. L-Proline Reversible Transport via Proton Symport, no gene assigned. MetaNetX MNXR103211.
- ATP [cytosol] + H2O [cytosol] + Pyridoxamine [extracellular space] → ADP [cytosol] + H+ [cytosol] + phosphate [cytosol] + Pyridoxamine [cytosol]. Pyridoxamine transport via ECF transporter, no gene assigned.
- ATP [cytosol] + H2O [cytosol] + Pyridoxine [extracellular space] → ADP [cytosol] + H+ [cytosol] + phosphate [cytosol] + Pyridoxine [cytosol]. Pyridoxine transport via ECF transporter, no gene assigned.
- H+ [extracellular space] + Riboflavin [extracellular space] ⇌ H+ [cytosol] + Riboflavin [cytosol]. riboflavin transport in via proton symport reversible, encoded by ERR2221153.contigs.RAST.CDS.850. MetaNetX MNXR4624.
- Phosphoenolpyruvate [cytosol] + Salicin [extracellular space] → Pyruvate [cytosol] + Salicin 6-phosphate [cytosol]. salicin transport via PEP:Pyr PTS, encoded by ERR2221153.contigs.RAST.CDS.343 and ERR2221153.contigs.RAST.CDS.1119 and ERR2221153.contigs.RAST.CDS.343 and ERR2221153.contigs.RAST.CDS.343 and ERR2221153.contigs.RAST.CDS.1118. MetaNetX MNXR55898.
- Phosphoenolpyruvate [cytosol] + D-glucitol [extracellular space] → Pyruvate [cytosol] + D-Sorbitol 6-phosphate [cytosol]. D sorbitol transport via PEPPyr PTS, encoded by ERR2221153.contigs.RAST.CDS.1118 and unknown genes and ERR2221153.contigs.RAST.CDS.1119 and unknown gene. MetaNetX MNXR4785.
- H+ [extracellular space] + L-serine [extracellular space] ⇌ H+ [cytosol] + L-serine [cytosol]. L-serine reversible transport via proton symport, no gene assigned. MetaNetX MNXR104352.
- H+ [extracellular space] + sulfate [extracellular space] ⇌ H+ [cytosol] + sulfate [cytosol]. sulfate transport in via proton symport, no gene assigned. MetaNetX MNXR4870.
- ATP [cytosol] + H2O [cytosol] + Spermidine [extracellular space] → ADP [cytosol] + H+ [cytosol] + phosphate [cytosol] + Spermidine [cytosol]. spermidine transport via ABC system (EC 3.6.3.31), no gene assigned. MetaNetX MNXR29075.
- H+ [extracellular space] + Succinate [extracellular space] ⇌ H+ [cytosol] + Succinate [cytosol]. succinate transport via proton symport, no gene assigned. MetaNetX MNXR4949.
- Phosphoenolpyruvate [cytosol] + Sucrose [extracellular space] → Pyruvate [cytosol] + Sucrose 6-phosphate [cytosol]. sucrose transport via PEP:Pyr PTS (EC 2.7.1.69), encoded by ERR2221153.contigs.RAST.CDS.1118 and (ERR2221153.contigs.RAST.CDS.1049 or ERR2221153.contigs.RAST.CDS.1824) and ERR2221153.contigs.RAST.CDS.1119 and (ERR2221153.contigs.RAST.CDS.1824 or ERR2221153.contigs.RAST.CDS.1049). MetaNetX MNXR4963.
- H+ [cytosol] + Thiamin [extracellular space] ⇌ H+ [extracellular space] + Thiamin [cytosol]. Thiamine Transport in via Proton Antiport, no gene assigned. MetaNetX MNXR104829.
- H+ [extracellular space] + L-threonine [extracellular space] ⇌ H+ [cytosol] + L-threonine [cytosol]. L-threonine reversible transport via proton symport, no gene assigned. MetaNetX MNXR5067.
- Phosphoenolpyruvate [cytosol] + Trehalose [extracellular space] → Pyruvate [cytosol] + alpha,alpha-Trehalose 6-phosphate [cytosol]. trehalose transport via PEP:Pyr PTS (EC 2.7.1.69), encoded by unknown gene and ERR2221153.contigs.RAST.CDS.1118 and unknown gene and ERR2221153.contigs.RAST.CDS.1119. MetaNetX MNXR5126.
- H+ [extracellular space] + L-tryptophan [extracellular space] ⇌ H+ [cytosol] + L-tryptophan [cytosol]. L-tryptophan reversible transport via proton symport, encoded by ERR2221153.contigs.RAST.CDS.1628. MetaNetX MNXR5145.
- H+ [extracellular space] + uracil [extracellular space] → H+ [cytosol] + uracil [cytosol]. uracil transport in via proton symport, encoded by ERR2221153.contigs.RAST.CDS.410 or ERR2221153.contigs.RAST.CDS.409.
- ATP [cytosol] + H2O [cytosol] + L-valine [extracellular space] → ADP [cytosol] + H+ [cytosol] + phosphate [cytosol] + L-valine [cytosol]. L-valine transport via ABC system, encoded by ERR2221153.contigs.RAST.CDS.476 or (ERR2221153.contigs.RAST.CDS.472 or ERR2221153.contigs.RAST.CDS.471) or ERR2221153.contigs.RAST.CDS.474 or ERR2221153.contigs.RAST.CDS.475 or ERR2221153.contigs.RAST.CDS.473. MetaNetX MNXR5322.
- H+ [extracellular space] + L-valine [extracellular space] ⇌ H+ [cytosol] + L-valine [cytosol]. L-valine reversible transport via proton symport, encoded by ERR2221153.contigs.RAST.CDS.654. MetaNetX MNXR5323.
- H+ [extracellular space] + Xanthine [extracellular space] → H+ [cytosol] + Xanthine [cytosol]. xanthine transport in via proton symport, encoded by ERR2221153.contigs.RAST.CDS.961.
- L-arginine [extracellular space] + Ornithine [cytosol] ⇌ L-arginine [cytosol] + Ornithine [extracellular space]. Y+Lat2 Utilized Transport, encoded by ERR2221153.contigs.RAST.CDS.1680 or ERR2221153.contigs.RAST.CDS.922 or ERR2221153.contigs.RAST.CDS.14 or ERR2221153.contigs.RAST.CDS.1252 or ERR2221153.contigs.RAST.CDS.584. MetaNetX MNXR30738.
- Chloride [extracellular space] ⇌ Chloride [cytosol]. Major Facilitator(MFS) TCDB:2.A.1.14.6, encoded by ERR2221153.contigs.RAST.CDS.1808 or ERR2221153.contigs.RAST.CDS.209 or ERR2221153.contigs.RAST.CDS.643. MetaNetX MNXR1218.
- ATP [cytosol] + Cu2+ [extracellular space] + H2O [cytosol] → ADP [cytosol] + Cu2+ [cytosol] + H+ [cytosol] + phosphate [cytosol]. Copper transport via ABC system (EC 3.6.3.4), encoded by ERR2221153.contigs.RAST.CDS.1514 or ERR2221153.contigs.RAST.CDS.353 or ERR2221153.contigs.RAST.CDS.1403. MetaNetX MNXR19990.
- ATP [cytosol] + Cu2+ [cytosol] + H2O [cytosol] → ADP [cytosol] + Cu2+ [extracellular space] + H+ [cytosol] + phosphate [cytosol]. Copper export via ATPase (EC 3.6.3, 3.6.3.4), encoded by ERR2221153.contigs.RAST.CDS.1403 or ERR2221153.contigs.RAST.CDS.1514 or ERR2221153.contigs.RAST.CDS.353. MetaNetX MNXR19990.
- ATP [cytosol] + H2O [cytosol] + magnesium [extracellular space] → ADP [cytosol] + H+ [cytosol] + magnesium [cytosol] + phosphate [cytosol]. magnesium transport via ABC system (EC 3.6.3.2), no gene assigned. MetaNetX MNXR3513.
- magnesium [cytosol] ⇌ magnesium [extracellular space]. magnesium transport in/out via permease (no H+), encoded by ERR2221153.contigs.RAST.CDS.1028. MetaNetX MNXR3516.